# Pantothenate and CoA biosynthesis - Streptomyces moderatus
KEGG pathway smod00770
Organism: Streptomyces moderatus (Prokaryotes > Bacteria > Actinomycetota > Streptomyces)
Derived from the reference map by orthology, which does not show that the pathway is active here.
Only part of this genome's gene assignments is listed here.
Class: Metabolism > Metabolism of cofactors and vitamins

## Pantothenate biosynthesis, valine/L-aspartate => pantothenate (module M00119, complete in this genome)
Step 1: L-Valine <=> 3-Methyl-2-oxobutanoic acid. L-Valine + 2-Oxoglutarate <=> 3-Methyl-2-oxobutanoic acid + L-Glutamate (R01214, EC 2.6.1.42). Catalysed by branched-chain amino acid aminotransferase: POD33_27845.
Step 2: 3-Methyl-2-oxobutanoic acid => 2-Dehydropantoate. 5,10-Methylenetetrahydrofolate + 3-Methyl-2-oxobutanoic acid + H2O <=> Tetrahydrofolate + 2-Dehydropantoate (R01226, EC 2.1.2.11). Catalysed by 3-methyl-2-oxobutanoate hydroxymethyltransferase: panB (POD33_02950).
Step 3: 2-Dehydropantoate <=> (R)-Pantoate. Reaction R02472.
Step 4: New starting compound: L-Aspartate => beta-Alanine. Reaction R00489.
Step 5: (R)-Pantoate + beta-Alanine => Pantothenate. ATP + (R)-Pantoate + beta-Alanine <=> AMP + Diphosphate + Pantothenate (R02473, EC 6.3.2.1). Catalysed by pantoate--beta-alanine ligase: panC (POD33_08215).

## Coenzyme A biosynthesis, pantothenate => CoA (module M00120, complete in this genome)
Step 1: Pantothenate => D-4'-Phosphopantothenate. ATP + Pantothenate <=> ADP + D-4'-Phosphopantothenate (R03018, EC 2.7.1.33). Catalysed by type I pantothenate kinase: coaA (POD33_16780).
Step 2: D-4'-Phosphopantothenate => (R)-4'-Phosphopantothenoyl-L-cysteine. Reaction R04230 or R04231.
Step 3: (R)-4'-Phosphopantothenoyl-L-cysteine => Pantetheine 4'-phosphate. Reaction R03269.
Step 4: Pantetheine 4'-phosphate <=> Dephospho-CoA. ATP + Pantetheine 4'-phosphate <=> Diphosphate + Dephospho-CoA (R03035, EC 2.7.7.3). Catalysed by pantetheine-phosphate adenylyltransferase: coaD (POD33_21275).
Step 5: Dephospho-CoA => CoA. ATP + Dephospho-CoA <=> ADP + CoA (R00130, EC 2.7.1.24). Catalysed by dephospho-CoA kinase: coaE (POD33_01550).

## Further reactions
  3-Aminopropanal => beta-Alanine. 3-Aminopropanal + NAD+ + H2O <=> beta-Alanine + NADH + H+ (R00904, EC 1.2.1.3). Catalysed by aldehyde dehydrogenase (NAD+): POD33_26880.
  CoA + Apo-[acyl-carrier protein] => Acyl-carrier protein + Adenosine 3',5'-bisphosphate. CoA + Apo-[acyl-carrier protein] <=> Adenosine 3',5'-bisphosphate + Acyl-carrier protein (R01625, EC 2.7.8.-). Catalysed by 4'-phosphopantetheinyl transferase: POD33_14235.
  Pyruvate => (S)-2-Acetolactate. (S)-2-Acetolactate + CO2 <=> 2 Pyruvate (R00226, EC 2.2.1.6). Catalysed by acetolactate synthase I/III small subunit: ilvN (POD33_20900).
  (S)-2-Acetolactate => (R)-2,3-Dihydroxy-3-methylbutanoate. (R)-2,3-Dihydroxy-3-methylbutanoate + NADP+ <=> (S)-2-Acetolactate + NADPH + H+ (R04439, EC 1.1.1.86). Catalysed by ketol-acid reductoisomerase: ilvC (POD33_20905).
  (R)-2,3-Dihydroxy-3-methylbutanoate => 3-Methyl-2-oxobutanoic acid. (R)-2,3-Dihydroxy-3-methylbutanoate <=> 3-Methyl-2-oxobutanoic acid + H2O (R04441, EC 4.2.1.9). Catalysed by dihydroxy-acid dehydratase: ilvD (POD33_08060).
  5,6-Dihydrouracil => 3-Ureidopropionate. 5,6-Dihydrouracil + H2O <=> 3-Ureidopropionate (R02269, EC 3.5.2.2). Catalysed by dihydropyrimidinase: hydA (POD33_25305).
  Pantetheine => Pantetheine 4'-phosphate. ATP + Pantetheine <=> ADP + Pantetheine 4'-phosphate (R02971, EC 2.7.1.33). Catalysed by type I pantothenate kinase: coaA.
  N-((R)-Pantothenoyl)-L-cysteine => (R)-4'-Phosphopantothenoyl-L-cysteine. ATP + N-((R)-Pantothenoyl)-L-cysteine <=> ADP + (R)-4'-Phosphopantothenoyl-L-cysteine (R04391, EC 2.7.1.33). Catalysed by type I pantothenate kinase: coaA.

## Modules complete in this genome
  Valine/isoleucine biosynthesis, pyruvate => valine / 2-oxobutanoate => isoleucine (M00019)
  Pantothenate biosynthesis, valine/L-aspartate => pantothenate (M00119)
  Coenzyme A biosynthesis, pantothenate => CoA (M00120)
